Heme O biosynthesis in Corynebacterium poyangense

Class: Porphyrin-containing compound metabolism. Proteins placed by automatic annotation (unreviewed entries).

Sub-pathway: heme O from protoheme
Step 1 of 1: heme o synthase (EC 2.5.1.141). Genes: ctaB (GP475_06165, A0A7H0SSB1)
  heme b + (2E,6E)-farnesyl diphosphate + H2O = Fe(II)-heme o + diphosphate [RHEA:28070]
